Organism: Mus musculus (translated from human by orthology)
Modification: phosphorylation
Evidence: text mining, prediction, high-throughput screens or automatic expansion of pathway diagrams; not curated as such by hand; the effect may be indirect

Proteins and sites reported downstream:
1. Cpsf3: Thr681 [PhosphoNetworks]
2. Cstf2t: Ser568 [PhosphoNetworks]; Ser579 [PhosphoNetworks]
3. Ddx39a: Ser44 [PhosphoNetworks]
4. Nol7: Ser129 [PhosphoNetworks]
5. Pogz: Ser251 [PhosphoNetworks]; Thr258 [PhosphoNetworks]; Ser333 [PhosphoNetworks]
6. Sox10: Ser24 [PhosphoNetworks]
7. Znf496: Ser300 [PhosphoNetworks]

Upstream protein: Nek4